Propanoate degradation in Pseudomonas panipatensis

Class: Organic acid metabolism. Proteins placed by automatic annotation (unreviewed entries).

Member: aconitate hydratase (EC 4.2.1.3); 2-methylisocitrate dehydratase (EC 4.2.1.99). Genes: SAMN05216272_103134 (A0A1G8FAY8)
  citrate = D-threo-isocitrate [RHEA:10336]
  (2S,3R)-3-hydroxybutane-1,2,3-tricarboxylate = 2-methyl-cis-aconitate + H2O [RHEA:17941]
Member: methylisocitrate lyase (EC 4.1.3.30). Genes: prpB (SAMN05216272_102474, A0A1G8ECQ8)
  (2S,3R)-3-hydroxybutane-1,2,3-tricarboxylate = pyruvate + succinate [RHEA:16809]
